Organism: Physcomitrium patens
Source: MapMan bin assignment (PLAZA 5.0)

Genes assigned to this bin (1):
- LOC112287591 (DEAD-box ATP-dependent RNA helicase 57)

MapMan bin: Protein biosynthesis > ribosome biogenesis > rRNA biosynthesis > RNA helicase (ROK1)
Identifier: 17.1.1.6
Parent bin: Protein biosynthesis > ribosome biogenesis > rRNA biosynthesis
